Xylan biosynthesis

Organism: Marchantia polymorpha
Source: Plant Reactome R-MPO-5654909; GO: xylan biosynthetic process (GO:0045492)

Inferred computationally, by protein orthology, from the curated rice pathway; names of forms and residue numbers follow that pathway's proteins.

Parent pathway: Carbohydrate metabolism

Steps (the source gives no order; links and order are inferred where one step's product is used by another):

1. (1->4)-beta-D-xylan [Golgi lumen]->(1->4)-beta-D-xylan (n+1) [Golgi lumen]
(1->4)-beta-D-xylan + UDP-Xyl -> (1->4)-beta-D-xylan (n+1) + UDP
Takes place in: Golgi lumen
Enzyme or catalyst: Mp1g02600, 1,4-beta-D-xylan synthase activity (EC 2.4.2.24)
Where:
  UDP-Xyl = UDP-alpha-D-xylose(2-)
  (1->4)-beta-D-xylan (n+1) = (1->4)-beta-D-xylan
Followed by: step 2

2. (1->4)-beta-D-xylan (n+1) [Golgi lumen]->glucuronoxylan [Golgi lumen]
(1->4)-beta-D-xylan (n+1) + UDP-GlcA -> glucuronoxylan + UDP
Takes place in: Golgi lumen
Enzyme or catalyst: Mp4g08210, glucuronoxylan glucuronosyltransferase activity
Where:
  UDP-GlcA = UDP-alpha-D-glucuronate(3-)

Participating genes (2): Mp1g02600, Mp4g08210